Organism: Maribacter aurantiacus. Proteins placed by automatic annotation (unreviewed entries).

Sub-pathway: quinolinate from L-kynurenine
Step 1 of 3: kynurenine 3-monooxygenase (EC 1.14.13.9). Genes: kmo (FEK29_16235, A0A5R8M0F0)
  L-kynurenine + NADPH + O2 + H(+) = 3-hydroxy-L-kynurenine + NADP(+) + H2O [RHEA:20545]
Step 2 of 3: kynureninase (EC 3.7.1.3). Genes: kynU (FEK29_16165, A0A5R8LW79)
  3-hydroxy-L-kynurenine + H2O = 3-hydroxyanthranilate + L-alanine + H(+) [RHEA:25143]
  L-kynurenine + H2O = anthranilate + L-alanine + H(+) [RHEA:16813]
Step 3 of 3: 3-hydroxyanthranilate 3,4-dioxygenase (EC 1.13.11.6). Genes: nbaC (FEK29_02530, A0A5R8MAS7)
  3-hydroxyanthranilate + O2 = (2Z,4Z)-2-amino-3-carboxymuconate 6-semialdehyde [RHEA:17953]

Sub-pathway: nicotinate D-ribonucleotide from quinolinate
Step 1 of 1: nicotinate-nucleotide diphosphorylase (carboxylating) (EC 2.4.2.19). Genes: nadC (FEK29_13270, A0A5R8M315)
  nicotinate beta-D-ribonucleotide + CO2 + diphosphate = quinolinate + 5-phospho-alpha-D-ribose 1-diphosphate + 2 H(+) [RHEA:12733]

Sub-pathway: deamido-NAD(+) from nicotinate D-ribonucleotide
Step 1 of 1: nicotinate-nucleotide adenylyltransferase (EC 2.7.7.18). Genes: nadD (FEK29_00545, A0A5R8MBZ3)
  nicotinate beta-D-ribonucleotide + ATP + H(+) = deamido-NAD(+) + diphosphate [RHEA:22860]

Sub-pathway: NAD(+) from deamido-NAD(+) (ammonia route)
Step 1 of 1: NAD(+) synthase (EC 6.3.1.5). Genes: nadE (FEK29_15390, A0A5R8LZ09)
  deamido-NAD(+) + NH4(+) + ATP = AMP + diphosphate + NAD(+) + H(+) [RHEA:21188]

Pathway: NAD(+) biosynthesis (cofactor biosynthesis) in Maribacter aurantiacus.
